Organism: Mus musculus (translated from human by orthology)
Evidence: text mining, prediction, high-throughput screens or automatic expansion of pathway diagrams; not curated as such by hand

Text-mined or predicted regulation:
Myc (Myc proto-oncogene protein) induces transcription of [this gene product] [ExTRI; PMID 22345154]
Stat1 induces transcription of [this gene product] [ExTRI; PMID 23352233]
Transcription factors without a cited paper, each regulates transcription of [this gene product]: Cebpa, Ctcf, E2f1, Esr1, Ets1, Fos, Foxa1, Gata2, Hnf4a, Sox2, Tfap2c, Tp53, Znf263 [PAZAR, DoRothEA confidence D]; Kmt2a, Prox1 [ReMap, DoRothEA confidence D]

Target: Cdk8
Identifier: Q8R3L8
Protein name: Cyclin-dependent kinase 8